UMP biosynthesis via salvage pathway in Trichophyton soudanense CBS 452.61

Class: Pyrimidine metabolism. Proteins placed by automatic annotation (unreviewed entries).

Sub-pathway: UMP from uridine
Step 1 of 1: uridine/cytidine kinase (EC 2.7.1.48). Genes: H105_03689 (A0A022XWH4)
  uridine + ATP = UMP + ADP + H(+) [RHEA:16825]
  cytidine + ATP = CMP + ADP + H(+) [RHEA:24674]
